A KEGG organism pathway
Organism: Coccomyxa subellipsoidea (Eukaryotes > Plants > Green algae > Trebouxiophyceae)
Projected from a reference pathway through KEGG orthologs, so not all of it need apply to this organism.

Reaction sequence 1 (genes listed for only part of it)
1. (6Z,9Z,12Z,15Z,18Z,21Z)-Tetracosahexaenoyl-CoA => (2E,6Z,9Z,12Z,15Z,18Z,21Z)-Tetracosaheptaenoyl-CoA. (6Z,9Z,12Z,15Z,18Z,21Z)-Tetracosahexaenoyl-CoA + Oxygen <=> (2E,6Z,9Z,12Z,15Z,18Z,21Z)-Tetracosaheptaenoyl-CoA + Hydrogen peroxide (R07934, EC 1.3.3.6). Catalysed by acyl-CoA oxidase: COCSUDRAFT_37437, COCSUDRAFT_52469, COCSUDRAFT_54075, COCSUDRAFT_61996, COCSUDRAFT_66324.
2. (2E,6Z,9Z,12Z,15Z,18Z,21Z)-Tetracosaheptaenoyl-CoA => (3R,6Z,9Z,12Z,15Z,18Z,21Z)-3-Hydroxytetracosahexaenoyl-CoA. Reaction R07935. No gene is listed for this step.
3. (3R,6Z,9Z,12Z,15Z,18Z,21Z)-3-Hydroxytetracosahexaenoyl-CoA => (6Z,9Z,12Z,15Z,18Z,21Z)-3-Oxotetracosahexaenoyl-CoA. Reaction R07936. No gene is listed for this step.
4. (6Z,9Z,12Z,15Z,18Z,21Z)-3-Oxotetracosahexaenoyl-CoA => (4Z,7Z,10Z,13Z,16Z,19Z)-Docosahexaenoyl-CoA. (4Z,7Z,10Z,13Z,16Z,19Z)-Docosahexaenoyl-CoA + Acetyl-CoA <=> CoA + (6Z,9Z,12Z,15Z,18Z,21Z)-3-Oxotetracosahexaenoyl-CoA (R07937, EC 2.3.1.16). Catalysed by acetyl-CoA acyltransferase 1: COCSUDRAFT_54043.
5. New starting compound: (6Z,9Z,12Z,15Z,18Z)-Tetracosapentaenoyl-CoA => (2E,6Z,9Z,12Z,15Z,18Z)-Tetracosahexaenoyl-CoA. (6Z,9Z,12Z,15Z,18Z)-Tetracosapentaenoyl-CoA + Oxygen <=> (2E,6Z,9Z,12Z,15Z,18Z)-Tetracosahexaenoyl-CoA + Hydrogen peroxide (R07950, EC 1.3.3.6). Catalysed by acyl-CoA oxidase: COCSUDRAFT_37437, COCSUDRAFT_52469, COCSUDRAFT_54075, COCSUDRAFT_61996, COCSUDRAFT_66324.
6. (2E,6Z,9Z,12Z,15Z,18Z)-Tetracosahexaenoyl-CoA => (3R,6Z,9Z,12Z,15Z,18Z)-3-Hydroxytetracosapentaenoyl-CoA. Reaction R07951. No gene is listed for this step.
7. (3R,6Z,9Z,12Z,15Z,18Z)-3-Hydroxytetracosapentaenoyl-CoA => (6Z,9Z,12Z,15Z,18Z)-3-Oxotetracosapentaenoyl-CoA. Reaction R07952. No gene is listed for this step.
8. (6Z,9Z,12Z,15Z,18Z)-3-Oxotetracosapentaenoyl-CoA => (4Z,7Z,10Z,13Z,16Z)-Docosapentaenoyl-CoA. (4Z,7Z,10Z,13Z,16Z)-Docosapentaenoyl-CoA + Acetyl-CoA <=> CoA + (6Z,9Z,12Z,15Z,18Z)-3-Oxotetracosapentaenoyl-CoA (R07953, EC 2.3.1.16). Catalysed by acetyl-CoA acyltransferase 1: COCSUDRAFT_54043.

Further reactions
* Octadecanoyl-[acyl-carrier protein] => Oleoyl-[acyl-carrier protein]. Octadecanoyl-[acyl-carrier protein] + 2 Reduced ferredoxin + Oxygen + 2 H+ <=> Oleoyl-[acyl-carrier protein] + 2 Oxidized ferredoxin + 2 H2O (R03370, EC 1.14.19.2). Catalysed by acyl-[acyl-carrier protein] desaturase: COCSUDRAFT_53735.
* 3-Oxostearoyl-CoA + NADPH + H+ => NADP+ + 3-Hydroxyoctadecanoyl-CoA. 3-Oxostearoyl-CoA + NADPH + H+ <=> 3-Hydroxyoctadecanoyl-CoA + NADP+ (R07759, EC 1.1.1.330). Catalysed by 17beta-estradiol 17-dehydrogenase / very-long-chain 3-oxoacyl-CoA reductase: COCSUDRAFT_48005.
* 3-Hydroxyoctadecanoyl-CoA => (2E)-Octadecenoyl-CoA. 3-Hydroxyoctadecanoyl-CoA <=> (2E)-Octadecenoyl-CoA + H2O (R07760, EC 4.2.1.134). Catalysed by very-long-chain (3R)-3-hydroxyacyl-CoA dehydratase: COCSUDRAFT_14404, COCSUDRAFT_83443.
* NADPH + H+ + (2E)-Octadecenoyl-CoA => Stearoyl-CoA. (2E)-Octadecenoyl-CoA + NADPH + H+ <=> Stearoyl-CoA + NADP+ (R07761, EC 1.3.1.93). Catalysed by very-long-chain enoyl-CoA reductase: COCSUDRAFT_36177.
* Stearoyl-CoA => Oleoyl-CoA. Stearoyl-CoA + 2 Ferrocytochrome b5 + Oxygen + 2 H+ <=> Oleoyl-CoA + 2 Ferricytochrome b5 + 2 H2O (R02222, EC 1.14.19.1). Catalysed by stearoyl-CoA desaturase (Delta-9 desaturase): COCSUDRAFT_27077.
* Palmitoyl-CoA => Palmitoleoyl-CoA. Palmitoyl-CoA + 2 Ferrocytochrome b5 + Oxygen + 2 H+ <=> Palmitoleoyl-CoA + 2 Ferricytochrome b5 + 2 H2O (R12173, EC 1.14.19.1). Catalysed by stearoyl-CoA desaturase (Delta-9 desaturase): COCSUDRAFT_27077.

Name of this pathway: Biosynthesis of unsaturated fatty acids - Coccomyxa subellipsoidea
KEGG pathway csl01040
Class: Metabolism > Lipid metabolism

Modules complete in this genome
* Fatty acid elongation in endoplasmic reticulum (M00415)
